L-lysine biosynthesis via DAP pathway in Halorubrum sodomense

Class: Amino-acid biosynthesis. Proteins placed by automatic annotation (unreviewed entries).

Sub-pathway: (S)-tetrahydrodipicolinate from L-aspartate
Step 1 of 4: aspartate kinase (EC 2.7.2.4). Genes: SAMN04487937_0039 (A0A1I6FJT8)
  L-aspartate + ATP = 4-phospho-L-aspartate + ADP [RHEA:23776]
Step 3 of 4: 4-hydroxy-tetrahydrodipicolinate synthase (EC 4.3.3.7). Genes: dapA (SAMN04487937_1771, A0A1I6G9K6)
  L-aspartate 4-semialdehyde + pyruvate = (2S,4S)-4-hydroxy-2,3,4,5-tetrahydrodipicolinate + H2O + H(+) [RHEA:34171]
Step 4 of 4: 4-hydroxy-tetrahydrodipicolinate reductase (EC 1.17.1.8). Genes: dapB (SAMN04487937_1772, A0A1I6G9S1)
  (S)-2,3,4,5-tetrahydrodipicolinate + NADP(+) + H2O = (2S,4S)-4-hydroxy-2,3,4,5-tetrahydrodipicolinate + NADPH + H(+) [RHEA:35331]
  (S)-2,3,4,5-tetrahydrodipicolinate + NAD(+) + H2O = (2S,4S)-4-hydroxy-2,3,4,5-tetrahydrodipicolinate + NADH + H(+) [RHEA:35323]

Sub-pathway: DL-2,6-diaminopimelate from LL-2,6-diaminopimelate
Step 1 of 1: diaminopimelate epimerase (EC 5.1.1.7). Genes: dapF (SAMN04487937_1775, A0A1I6G9P6)
  (2S,6S)-2,6-diaminopimelate = meso-2,6-diaminopimelate [RHEA:15393]

Sub-pathway: L-lysine from DL-2,6-diaminopimelate
Step 1 of 1: diaminopimelate decarboxylase (EC 4.1.1.20). Genes: lysA (SAMN04487937_1774, A0A1I6G9N6)
  meso-2,6-diaminopimelate + H(+) = L-lysine + CO2 [RHEA:15101]
